Organism: Erigeron canadensis
Source: MapMan bin assignment (PLAZA 5.0)

Steroid sulphotransferase (3):
ECA246G3992, ECA246G1353, ECA246G1554

Hydroxylase (1):
ECA234G0338

MapMan bin: Phytohormone action > brassinosteroid > conjugation and degradation
Identifier: 11.3.3
Parent bin: Phytohormone action > brassinosteroid
Child terms with annotated genes: Phytohormone action > brassinosteroid > conjugation and degradation > steroid sulphotransferase (3); Phytohormone action > brassinosteroid > conjugation and degradation > brassinosteroid hydroxylase (CYP72B) (1)
